Fatty acid biosynthesis in Fusarium sporotrichioides

Class: Lipid metabolism. Proteins placed by automatic annotation (unreviewed entries).

Member: very-long-chain (3R)-3-hydroxyacyl-CoA dehydratase (EC 4.2.1.134). Genes: FSPOR_9316 (A0A395RQL3), FSPOR_508 (A0A395ST91)
  a very-long-chain (3R)-3-hydroxyacyl-CoA = a very-long-chain (2E)-enoyl-CoA + H2O [RHEA:45812]
Member: very-long-chain 3-oxoacyl-CoA reductase (EC 1.1.1.330). Genes: FSPOR_5471 (A0A395S779)
  a very-long-chain (3R)-3-hydroxyacyl-CoA + NADP(+) = a very-long-chain 3-oxoacyl-CoA + NADPH + H(+) [RHEA:48680]
